Chorismate biosynthesis in Helicobacter cholecystus

Class: Metabolic intermediate biosynthesis. Proteins placed by automatic annotation (unreviewed entries).

Sub-pathway: chorismate from D-erythrose 4-phosphate and phosphoenolpyruvate
Step 3 of 7: 3-dehydroquinate dehydratase (EC 4.2.1.10). Genes: aroQ (CQA62_04655, A0A3D8IWF3)
  3-dehydroquinate = 3-dehydroshikimate + H2O [RHEA:21096]
Step 5 of 7: shikimate kinase (EC 2.7.1.71). Genes: aroK (CQA62_01915, A0A3D8IVZ2)
  shikimate + ATP = 3-phosphoshikimate + ADP + H(+) [RHEA:13121]
Step 6 of 7: 3-phosphoshikimate 1-carboxyvinyltransferase (EC 2.5.1.19). Genes: aroA (CQA62_06270, A0A3D8IU56)
  3-phosphoshikimate + phosphoenolpyruvate = 5-O-(1-carboxyvinyl)-3-phosphoshikimate + phosphate [RHEA:21256]
Step 7 of 7: chorismate synthase (EC 4.2.3.5). Genes: aroC (CQA62_00400, A0A3D8IXA1)
  5-O-(1-carboxyvinyl)-3-phosphoshikimate = chorismate + phosphate [RHEA:21020]
